One subsystem of EMBL GEMs Marivirga tractuosa DSM 4126, a genome-scale metabolic model of Marivirga tractuosa DSM 4126: 7 reactions and 3 genes.
The model file names no subsystems; reactions are grouped by the subsystem or pathway that their identifiers have in BiGG, VMH, KEGG or MetaCyc, so a group may be only a fragment of its pathway.

reaction | equation | compartment | EC | gene rule | PMID
4 hydroxyphenylacetate 3 monooxygenase FADH2 | FADH2 + O2 + 4-Hydroxyphenylacetate -> FAD + H2O + 3-4-Dihydroxyphenylacetate | cytosol | 1.14.14.9 | - | -
3 4 dihydroxyphenylacetate 2 3 dioxygenase | O2 + 3-4-Dihydroxyphenylacetate -> H+ + 2-Hydroxy-5-carboxymethylmuconate-Semialdehyde | cytosol | 1.13.11.15 | WP_013454190.1 | -
4 carboxy 2 hydroxymuconate 6 semialdehyde dehydrogenase | H2O + NAD+ + 2-Hydroxy-5-carboxymethylmuconate-Semialdehyde -> 2 H+ + NADH + 5-Carboxymethyl-2-hydroxymuconate | cytosol | 1.2.1.60 | WP_013454951.1 | -
5 carboxymethyl 2 hydroxymuconate delta isomerase | 5-Carboxymethyl-2-hydroxymuconate -> 5-Carboxy-2-oxohept-3-enedioate | cytosol | 5.3.3.10 | - | -
5 carboxy 2 oxohept 3 enedioate decarboxylation | H+ + 5-Carboxy-2-oxohept-3-enedioate -> CO2 + 2-Hydroxyhepta-2-4-dienedioate | cytosol | - | WP_013453128.1 | -
2hh24dd hydratase | H2O + 2-Hydroxyhepta-2-4-dienedioate -> 4-Hydroxy-2-ketopimelate | cytosol | - | - | -
4h2kpi Lyase | 4-Hydroxy-2-ketopimelate -> Pyruvate + Succinic semialdehyde | cytosol | 4.1.2.52 | - | -

Genes: WP_013454951.1, WP_013454190.1, WP_013453128.1

Subsystem: 4 hydroxyphenylacetate catabolism